Fatty acid biosynthesis in Methylotenera versatilis 301

Class: Lipid metabolism. Proteins placed by automatic annotation (unreviewed entries).

Member: enoyl-[acyl-carrier-protein] reductase (NADH) (EC 1.3.1.9). Genes: M301_1528 (D7DIM3)
  a 2,3-saturated acyl-[ACP] + NAD(+) = a (2E)-enoyl-[ACP] + NADH + H(+) [RHEA:10240]
Member: beta-ketoacyl-[acyl-carrier-protein] synthase III (EC 2.3.1.180). Genes: fabH (M301_1335, D7DI33)
  malonyl-[ACP] + acetyl-CoA + H(+) = 3-oxobutanoyl-[ACP] + CO2 + CoA [RHEA:12080]
Member: 3-hydroxyacyl-[acyl-carrier-protein] dehydratase (EC 4.2.1.59); trans-2-decenoyl-[acyl-carrier-protein] isomerase (EC 5.3.3.14). Genes: fabA (M301_1094, D7DQA7)
  a (3R)-hydroxyacyl-[ACP] = a (2E)-enoyl-[ACP] + H2O [RHEA:13097]
  (3R)-hydroxydecanoyl-[ACP] = (2E)-decenoyl-[ACP] + H2O [RHEA:41860]
  (2E)-decenoyl-[ACP] = (3Z)-decenoyl-[ACP] [RHEA:23568]
Member: 3-oxoacyl-[acyl-carrier-protein] reductase (EC 1.1.1.100). Genes: M301_1337 (D7DI35)
  a (3R)-hydroxyacyl-[ACP] + NADP(+) = a 3-oxoacyl-[ACP] + NADPH + H(+) [RHEA:17397]
Member: beta-ketoacyl-[acyl-carrier-protein] synthase I (EC 2.3.1.41); beta-ketoacyl-[acyl-carrier-protein] synthase II (EC 2.3.1.179). Genes: M301_1339 (D7DI37), M301_1782 (D7DJC4), M301_2062 (D7DKI5)
  a fatty acyl-[ACP] + malonyl-[ACP] + H(+) = a 3-oxoacyl-[ACP] + holo-[ACP] + CO2 [RHEA:22836]
  (9Z)-hexadecenoyl-[ACP] + malonyl-[ACP] + H(+) = 3-oxo-(11Z)-octadecenoyl-[ACP] + holo-[ACP] + CO2 [RHEA:55040]
Other members. Genes: acpP (M301_1338, D7DI36), M301_0058 (D7DK61)
